GMP biosynthesis in Desulfofustis glycolicus DSM 9705

Class: Purine metabolism. Proteins placed by automatic annotation (unreviewed entries).

Sub-pathway: GMP from XMP (L-Gln route)
Step 1 of 1: GMP synthase (glutamine-hydrolyzing) (EC 6.3.5.2). Genes: guaA (SAMN02745124_02247, A0A1M5WEQ8)
  XMP + L-glutamine + ATP + H2O = GMP + L-glutamate + AMP + diphosphate + 2 H(+) [RHEA:11680]
